D-Glutamine and D-glutamate metabolism in Parenemella sanctibonifatiensis
Subsystem of 2016505.3 (emmamglass/ProbioticsAndWomensHealth), a genome-scale metabolic model of Parenemella sanctibonifatiensis. It holds 4 reactions and 5 genes.
The model file names no subsystems; reactions are grouped by the subsystem or pathway that their identifiers have in BiGG, VMH, KEGG or MetaCyc, so a group may be only a fragment of its pathway.
Gene identifiers with a prefix, such as ndk:I601_2314, appear to be sequence matches in KEGG and can belong to other species.

reaction | equation | compartment | EC | gene rule | PMID
rxn00193_c: Glutamate Racemase | L-Glutamate ⇌ D-Glutamate | cytosol | 5.1.1.3 | ndk:I601_2314 | -
rxn02008_c: UDP-N-acetylmuramoyl-L-alanine:D-glutamate ligase(ADP-forming) | UDP-N-acetylmuramoyl-L-alanine + ATP + D-Glutamate → UDP-N-acetylmuramoyl-L-alanyl-D-glutamate + ADP + Phosphate + H+ | cytosol | 6.3.2.9 | mgg:MPLG2_2101 | -
rxn01153_c: D-Glutamine amidohydrolase | D-Glutamine + H2O → NH3 + D-Glutamate | cytosol | 3.5.1.2, 3.5.1.35, 3.5.1.38 | eke:EK0264_11210 | -
rxn02286_c: UDP-N-acetylmuramate:L-alanine ligase (ADP-forming) | UDP-MurNAc + ATP + L-Alanine → UDP-N-acetylmuramoyl-L-alanine + ADP + Phosphate + H+ | cytosol | 6.3.2.8 | ndk:I601_2734 or acij:JS278_02039 | -

Genes: ndk:I601_2314, eke:EK0264_11210, ndk:I601_2734, acij:JS278_02039, mgg:MPLG2_2101